A KEGG organism pathway
Organism: Collimonas fungivorans (Prokaryotes > Bacteria > Betaproteobacteria > Collimonas)
Projected from a reference pathway through KEGG orthologs, so not all of it need apply to this organism.

Reactions
- 2-Oxo-2,3-dihydrofuran-5-acetate => 3-Oxoadipate. 2-Oxo-2,3-dihydrofuran-5-acetate + H2O <=> 3-Oxoadipate (R02991, EC 3.1.1.24). Catalysed by 3-oxoadipate enol-lactonase: pcaD (CFU_2076), pcaD2 (CFU_2130).
- 2-Hydroxy-2,4-pentadienoate => 4-Hydroxy-2-oxopentanoate. 2-Hydroxy-2,4-pentadienoate + H2O <=> 4-Hydroxy-2-oxopentanoate (R02601, EC 4.2.1.80). Catalysed by 2-keto-4-pentenoate hydratase: CFU_0048, mhpD (CFU_0712).
- 2-Hydroxymuconate <=> gamma-Oxalocrotonate (R03966, EC 5.3.2.6). Catalysed by 4-oxalocrotonate tautomerase: CFU_3189, CFU_4133, small molecule metabolism (CFU_3452), dmpI (CFU_0092).
- 3-Oxoadipate => 3-Oxoadipyl-CoA. Succinyl-CoA + 3-Oxoadipate <=> Succinate + 3-Oxoadipyl-CoA (R02990, EC 2.8.3.6). Catalysed by 3-oxoadipate CoA-transferase, alpha subunit: pcaI (CFU_0158); 3-oxoadipate CoA-transferase, beta subunit: pcaJ (CFU_0159).
- 3-Oxoadipyl-CoA => Succinyl-CoA + Acetyl-CoA. Succinyl-CoA + Acetyl-CoA <=> CoA + 3-Oxoadipyl-CoA (R00829, EC 2.3.1.16, 2.3.1.174). Catalysed by acetyl-CoA acyltransferase: fadA (CFU_0535); 3-oxoadipyl-CoA thiolase: pcaF (CFU_0160).
- 3,4-Dihydroxybenzoate => 3-Carboxy-cis,cis-muconate. 3,4-Dihydroxybenzoate + Oxygen <=> 3-Carboxy-cis,cis-muconate (R01631, EC 1.13.11.3). Catalysed by protocatechuate 3,4-dioxygenase, alpha subunit: pcaG (CFU_2078); protocatechuate 3,4-dioxygenase, beta subunit: pcaH (CFU_2079).
- 3-Carboxy-cis,cis-muconate => 2-Carboxy-2,5-dihydro-5-oxofuran-2-acetate. 2-Carboxy-2,5-dihydro-5-oxofuran-2-acetate <=> 3-Carboxy-cis,cis-muconate (R03307, EC 5.5.1.2). Catalysed by 3-carboxy-cis,cis-muconate cycloisomerase: pcaB (CFU_2077).
- 2-Carboxy-2,5-dihydro-5-oxofuran-2-acetate <=> 2-Oxo-2,3-dihydrofuran-5-acetate. 2-Carboxy-2,5-dihydro-5-oxofuran-2-acetate <=> 2-Oxo-2,3-dihydrofuran-5-acetate + CO2 (R03470, EC 4.1.1.44). Catalysed by 4-carboxymuconolactone decarboxylase: CFU_1531, CFU_3002.
- 4-Hydroxybenzoate <=> 3,4-Dihydroxybenzoate. 4-Hydroxybenzoate + Oxygen + NADPH + H+ <=> 3,4-Dihydroxybenzoate + NADP+ + H2O (R01298, EC 1.14.13.2). Catalysed by p-hydroxybenzoate 3-monooxygenase: pobA (CFU_0487).
- 3-Hydroxypimeloyl-CoA => 3-Oxopimeloyl-CoA. 3-Hydroxypimeloyl-CoA + NAD+ <=> 3-Oxopimeloyl-CoA + NADH + H+ (R05305, EC 1.1.1.35). Catalysed by 3-hydroxyacyl-CoA dehydrogenase / enoyl-CoA hydratase / 3-hydroxybutyryl-CoA epimerase: fadB2 (CFU_1211); 3-hydroxyacyl-CoA dehydrogenase: fadB (CFU_0534).
- 3-Oxopimeloyl-CoA => Glutaryl-CoA. 3-Oxopimeloyl-CoA + CoA <=> Glutaryl-CoA + Acetyl-CoA (R05586, EC 2.3.1.16). Catalysed by acetyl-CoA acyltransferase: fadA.
- Glutaryl-CoA => Crotonoyl-CoA. Glutaryl-CoA + Electron-transferring flavoprotein <=> Crotonoyl-CoA + Reduced electron-transferring flavoprotein + CO2 (R02488, EC 1.3.8.6). Catalysed by glutaryl-CoA dehydrogenase: gcdH (CFU_2597).
- Crotonoyl-CoA => (S)-3-Hydroxybutanoyl-CoA. (S)-3-Hydroxybutanoyl-CoA <=> Crotonoyl-CoA + H2O (R03026, EC 4.2.1.17). Catalysed by enoyl-CoA hydratase: paaF (CFU_0708); 3-hydroxyacyl-CoA dehydrogenase / enoyl-CoA hydratase / 3-hydroxybutyryl-CoA epimerase: fadB2.
- Acetoacetyl-CoA => Acetyl-CoA. 2 Acetyl-CoA <=> CoA + Acetoacetyl-CoA (R00238, EC 2.3.1.16, 2.3.1.9). Catalysed by acetyl-CoA C-acetyltransferase: fadA2 (CFU_4265), CFU_3460, bktB (CFU_0489), CFU_1212; acetyl-CoA acyltransferase: fadA.

Compounds on the reference map, across all species
Pyruvate; Acetyl-CoA; Oxaloacetate; Acetaldehyde; Catechol; Succinyl-CoA; Phenol; 4-Hydroxybenzoate; Benzoate; 2,3-Dihydroxybenzoate; 3,4-Dihydroxybenzoate; Acetoacetyl-CoA; Benzoyl-CoA; Glutaryl-CoA; Hydroquinone; 3-Hydroxybenzoate; 2-Hydroxy-2,4-pentadienoate; 2,5-Dihydroxybenzoate; 2-Hydroxymuconate semialdehyde; 3-Oxoadipate; Crotonoyl-CoA; Pimeloyl-CoA; (S)-3-Hydroxybutanoyl-CoA; 3-Carboxy-cis,cis-muconate; 2-Carboxy-2,5-dihydro-5-oxofuran-2-acetate; Benzene; Resorcinol; 2-Maleylacetate; 3-Oxoadipyl-CoA; Glutaconyl-1-CoA; cis,cis-Muconate; 2-Hydroxymuconate; 4-Methoxybenzoate; Benzene-1,2,4-triol; 4-Hydroxybenzoyl-CoA; gamma-Oxalocrotonate; 2-Oxo-2,3-dihydrofuran-5-acetate; 4-Hydroxy-2-oxopentanoate; 2-Pyrone-4,6-dicarboxylate; 3-Hydroxy-cis,cis-muconate; cis-1,2-Dihydrobenzene-1,2-diol; 4-Carboxy-4-hydroxy-2-oxoadipate; (1E,3E)-4-Hydroxybuta-1,3-diene-1,2,4-tricarboxylate; (1E)-4-Oxobut-1-ene-1,2,4-tricarboxylate; 3-Carboxy-2-hydroxymuconate semialdehyde; 4-Carboxy-2-hydroxymuconate semialdehyde; 3-Carboxy-2,5-dihydro-5-oxofuran-2-acetate; 2-Hydroxy-2-hydropyrone-4,6-dicarboxylate; Parapyruvate; 4-Methylene-2-oxoglutarate; (1R,6S)-1,6-Dihydroxycyclohexa-2,4-diene-1-carboxylate; Cyclohexa-1,5-diene-1-carbonyl-CoA; 2-Aminobenzenesulfonate; 3-Sulfocatechol; 3-Hydroxypimeloyl-CoA; 3-Oxopimeloyl-CoA; 6-Carboxyhex-2-enoyl-CoA; 6-Hydroxycyclohex-1-ene-1-carbonyl-CoA; Cyclohexa-2,5-diene-1-carbonyl-CoA; Cyclohexa-1,4-diene-1-carbonyl-CoA; Cyclohex-1-ene-1-carbonyl-CoA; 2-Hydroxycyclohexane-1-carbonyl-CoA; 2-Oxocyclohexane-1-carbonyl-CoA; 6-Oxocyclohex-1-ene-1-carbonyl-CoA; Cyclohexane-1-carboxylate; Cyclohexane-1-carbonyl-CoA; 5-Carboxy-2-pentenoyl-CoA; (S)-5-Oxo-2,5-dihydrofuran-2-acetate; 3,4-Didehydroadipyl-CoA; 3,4-Didehydroadipyl-CoA semialdehyde; 2,3-Epoxy-2,3-dihydrobenzoyl-CoA; 2,6-Dihydroxybenzoate

This pathway is Benzoate degradation - Collimonas fungivorans.
KEGG pathway cfu00362
Class: Metabolism > Xenobiotics biodegradation and metabolism
